A KEGG organism pathway
Organism: Mycobacteroides salmoniphilum (Prokaryotes > Bacteria > Actinomycetota > Mycobacteroides)
Genes are placed on KEGG's reference pathway by orthology. The organism may not use every step.

[Reactions]
  UDP-glucose => UDP-glucuronate. UDP-glucose + H2O + 2 NAD+ <=> UDP-glucuronate + 2 NADH + 2 H+ (R00286, EC 1.1.1.22). Catalysed by UDPglucose 6-dehydrogenase: ywqF (DSM43276_04188).
  D-Glucuronolactone <=> D-Glucarate. D-Glucuronolactone + NAD+ + 2 H2O <=> D-Glucarate + NADH + H+ (R02957, EC 1.2.1.3). Catalysed by aldehyde dehydrogenase (NAD+): ald_1 (DSM43276_01084), geoB (DSM43276_04342), alkH (DSM43276_04438).
  2,5-Dioxopentanoate <=> 2-Oxoglutarate. 2,5-Dioxopentanoate + NADP+ + H2O <=> 2-Oxoglutarate + NADPH + H+ (R00264, EC 1.2.1.3). Catalysed by aldehyde dehydrogenase (NAD+): ald_1, geoB, alkH.

Name of this pathway: Ascorbate and aldarate metabolism - Mycobacteroides salmoniphilum
KEGG pathway msal00053
Class: Metabolism > Carbohydrate metabolism
